Organism: Arenibacter troitsensis. Proteins placed by automatic annotation (unreviewed entries).

Sub-pathway: L-threonine from L-aspartate
Step 1 of 5: aspartate kinase (EC 2.7.2.4). Genes: SAMN03080602_03019 (A0A1X7KL68)
  L-aspartate + ATP = 4-phospho-L-aspartate + ADP [RHEA:23776]
Step 1 of 5: aspartate kinase (EC 2.7.2.4); homoserine dehydrogenase (EC 1.1.1.3). Genes: SAMN03080602_00651 (A0A1X7ICT5), SAMN03080602_02771 (A0A1X7KCM0)
  L-aspartate + ATP = 4-phospho-L-aspartate + ADP [RHEA:23776]
  L-homoserine + NAD(+) = L-aspartate 4-semialdehyde + NADH + H(+) [RHEA:15757]
  L-homoserine + NADP(+) = L-aspartate 4-semialdehyde + NADPH + H(+) [RHEA:15761]
Step 2 of 5: aspartate-semialdehyde dehydrogenase (EC 1.2.1.11). Genes: asd (SAMN03080602_02396, A0A1X7JXX4)
  L-aspartate 4-semialdehyde + phosphate + NADP(+) = 4-phospho-L-aspartate + NADPH + H(+) [RHEA:24284]
Step 4 of 5: homoserine kinase (EC 2.7.1.39). Genes: thrB (SAMN03080602_00650, A0A1X7IBA9)
  L-homoserine + ATP = O-phospho-L-homoserine + ADP + H(+) [RHEA:13985]
Step 5 of 5: threonine synthase (EC 4.2.3.1). Genes: SAMN03080602_00649 (A0A1X7IBG4)
  O-phospho-L-homoserine + H2O = L-threonine + phosphate [RHEA:10840]

Pathway: L-threonine biosynthesis (amino-acid biosynthesis) in Arenibacter troitsensis.
